Limonene and pinene degradation - Mycolicibacterium tokaiense
KEGG pathway mty00903
Organism: Mycolicibacterium tokaiense (Prokaryotes > Bacteria > Actinomycetota > Mycolicibacterium)
Projected from a reference pathway through KEGG orthologs, so not all of it need apply to this organism.
Class: Metabolism > Metabolism of terpenoids and polyketides

Reactions:
- Perillyl aldehyde => Perillic acid. Perillyl aldehyde + H2O + NAD+ <=> Perillic acid + NADH + H+ (R06366, EC 1.2.1.3). Catalysed by aldehyde dehydrogenase (NAD+): MTOK_10460, MTOK_11470, MTOK_23600, MTOK_48680.
- (R)-Limonene => Limonene-1,2-epoxide. (R)-Limonene + NADH + Oxygen + H+ <=> Limonene-1,2-epoxide + NAD+ + H2O (R06398, EC 1.14.13.107). Catalysed by limonene 1,2-monooxygenase: MTOK_21380.
- Limonene-1,2-epoxide => Limonene-1,2-diol. Limonene-1,2-epoxide + H2O <=> Limonene-1,2-diol (R05784, EC 3.3.2.8). Catalysed by limonene-1,2-epoxide hydrolase: MTOK_15980, MTOK_41550, MTOK_43160.
- (S)-Limonene => (4S)-Limonene-1,2-epoxide. (S)-Limonene + NADH + H+ + Oxygen <=> (4S)-Limonene-1,2-epoxide + NAD+ + H2O (R09385, EC 1.14.13.107). Catalysed by limonene 1,2-monooxygenase: MTOK_21380.
- (4S)-Limonene-1,2-epoxide => (1R,2R,4S)-Limonene-1,2-diol. (4S)-Limonene-1,2-epoxide + H2O <=> (1R,2R,4S)-Limonene-1,2-diol (R09387, EC 3.3.2.8). Catalysed by limonene-1,2-epoxide hydrolase: MTOK_15980, MTOK_41550, MTOK_43160.
- (S)-Limonene => (4S)-Limonene-1,2-epoxide. (S)-Limonene + NADPH + Oxygen + H+ <=> (4S)-Limonene-1,2-epoxide + NADP+ + H2O (R09389, EC 1.14.13.107). Catalysed by limonene 1,2-monooxygenase: MTOK_21380.
- (R)-Limonene => Limonene-1,2-epoxide. (R)-Limonene + NADPH + Oxygen + H+ <=> Limonene-1,2-epoxide + NADP+ + H2O (R09393, EC 1.14.13.107). Catalysed by limonene 1,2-monooxygenase: MTOK_21380.
